Purine nucleoside salvage in Thermococcus sibiricus MM 739

Class: Purine metabolism. Proteins placed by automatic annotation (unreviewed entries).

Member: purine-nucleoside phosphorylase (EC 2.4.2.1). Genes: TSIB_1419 (C6A4C5)
  a purine D-ribonucleoside + phosphate = a purine nucleobase + alpha-D-ribose 1-phosphate [RHEA:19805]
